Organism: Jiangella alkaliphila. Proteins placed by automatic annotation (unreviewed entries).

Other members. Genes: SAMN04488563_4784 (A0A1H2L268), SAMN04488563_5116 (A0A1H2L562)

Pathway: phospholipid metabolism (lipid metabolism) in Jiangella alkaliphila.
